Gut microbiome atlas model msp_0233: Galactose metabolism
Organism: unclassified Lachnoclostridium (metagenomic species pangenome msp_0233)
26 reactions.
The model file names no subsystems; reactions are grouped by the subsystem or pathway that their identifiers have in BiGG, VMH, KEGG or MetaCyc, so a group may be only a fragment of its pathway.

1. UDPglucose 4-epimerase, EC 5.1.3.2
   UDP-glucose <=> UDP-galactose  (cytosol)

2. UDP-D-galactopyranose furanomutase, EC 5.4.99.9
   UDP-galactose <=> UDP-D-galacto-1,4-furanose  (cytosol)

3. UDPglucose:alpha-D-galactose-1-phosphate uridylyltransferase, EC 2.7.7.12
   UDP-glucose + D-Galactose 1-phosphate <=> UDP-galactose + Glucose-1-phosphate  (cytosol)

4. Galactosylglycerol galactohydrolase, EC 3.2.1.22
   H2O + Galactosylglycerol => Glycerol + Galactose  (cytosol)

5. ATP:D-galactose 1-phosphotransferase, EC 2.7.1.6
   ATP + Galactose => ADP + D-Galactose 1-phosphate  (cytosol)

6. D-Galactose:oxygen 6-oxidoreductase, EC 1.1.3.9
   H2O + O2 + Galactose => H2O2 + H+ + D-Galactonate  (cytosol)

7. D-Galactonate hydro-lyase, EC 4.2.1.6
   D-Galactonate => H2O + 2-Dehydro-3-deoxy-D-galactonate  (cytosol)

8. D-Galactose:NAD+ 1-oxidoreductase, EC 1.1.1.21
   NADH + H+ + Galactose <=> NAD + Dulcose  (cytosol)

9. D-Galactose:NADP+ 1-oxidoreductase, EC 1.1.1.21
   NADPH + H+ + Galactose <=> NADP + Dulcose  (cytosol)

10. 1-alpha-D-Galactosyl-myo-inositol galactohydrolase, EC 3.2.1.22
   H2O + Galactinol => Galactose + L-Inositol  (cytosol)

11. Epimelibiose galactohydrolase, EC 3.2.1.22
   H2O + Epimelibiose => Galactose + D-Mannose  (cytosol)

12. Melibiitol galactohydrolase, EC 3.2.1.22
   H2O + Melibiitol => Galactose + Sorbitol  (cytosol)

13. D-Galactose 6-phosphate ketol-isomerase, EC 5.3.1.26
   6-Phospho-D-galactose <=> D-Tagatose 6-phosphate  (cytosol)

14. ATP:D-tagatose-6-phosphate 1-phosphotransferase, EC 2.7.1.11, 2.7.1.144, 2.7.1.145, 2.7.1.56
   ATP + D-Tagatose 6-phosphate => ADP + D-Tagatose 1,6-biphosphate  (cytosol)

15. D-Tagatose 1,6-bisphosphate triosephosphate lyase, EC 4.1.2.40
   D-Tagatose 1,6-biphosphate <=> Glycerone-phosphate + Glyceraldehyde3-phosphate  (cytosol)

16. ITP:D-Tagatose 6-phosphate 1-phosphotransferase, EC 2.7.1.11
   ITP + D-Tagatose 6-phosphate <=> IDP + D-Tagatose 1,6-biphosphate  (cytosol)

17. CTP:D-Tagatose 6-phosphate 1-phosphotransferase, EC 2.7.1.11
   CTP + D-Tagatose 6-phosphate => CDP + D-Tagatose 1,6-biphosphate  (cytosol)

18. UTP:D-Tagatose 6-phosphate 1-phosphotransferase, EC 2.7.1.11
   UTP + D-Tagatose 6-phosphate => UDP + D-Tagatose 1,6-biphosphate  (cytosol)

19. a-galactosidase (stachyose), EC 3.2.1.22
   H2O + Stachyose => Galactose + Melitose  (cytosol)

20. Raffinose galactohydrolase, EC 3.2.1.22
   H2O + Melitose => Sucrose + Galactose  (cytosol)

21. alpha-D-Glucoside glucohydrolase, EC 3.2.1.20, 3.2.1.26, 3.2.1.48
   H2O + Sucrose => D-Glucose + D-Fructose  (cytosol)

22. Raffinose fructohydrolase, EC 3.2.1.26
   H2O + Melitose => D-Fructose + Melibiose  (cytosol)

23. alpha-D-Glucoside glucohydrolase, EC 3.2.1.20, 3.2.1.22
   H2O + Melibiose => D-Glucose + Galactose  (cytosol)

24. Stachyose fructohydrolase, EC 3.2.1.26
   H2O + Stachyose => D-Fructose + Manninotriose  (cytosol)

25. rxn03838, EC 3.2.1.22
   H2O + Manninotriose => Galactose + Melibiose  (cytosol)

26. N-Acetyl-D-galactosamine 6-phosphate amidohydrolase, EC 3.5.1.25
   H2O + N-Acetyl-D-galactosamine 6-phosphate => Acetate + D-Galactosamine 6-phosphate  (cytosol)